# SLC25A40
Organism: Homo sapiens
Evidence: text mining, prediction, high-throughput screens or automatic expansion of pathway diagrams; not curated as such by hand
Identifier: Q8TBP6
Protein name: Mitochondrial glutathione transporter SLC25A40

Text-mined or predicted regulation:
Transcription factors without a cited paper, each regulates transcription of SLC25A40: E2F1 [ENCODE-proximal]; FOXA1, RUNX1, SOX2 [PAZAR, DoRothEA confidence D]; ZBTB11 [ReMap, DoRothEA confidence D]

Intercellular roles and location: intracellular, receptor, transmembrane